# Anthocyanin biosynthesis - Oryza brachyantha (malo sina)
KEGG pathway obr00942
Organism: Oryza brachyantha (malo sina) (Eukaryotes > Plants > Monocots > Grass family)
Projected from a reference pathway through KEGG orthologs, so not all of it need apply to this organism.
Class: Metabolism > Biosynthesis of other secondary metabolites

## Reactions
Pelargonidin => Pelargonidin 3-O-glucoside. Pelargonidin + UDP-glucose <=> Pelargonidin 3-O-glucoside + UDP (R06534, EC 2.4.1.115). Catalysed by anthocyanidin 3-O-glucosyltransferase: 102711363, 121054737.
Cyanidin => Cyanidin 3-O-glucoside. Cyanidin + UDP-glucose <=> Cyanidin 3-O-glucoside + UDP (R06535, EC 2.4.1.115). Catalysed by anthocyanidin 3-O-glucosyltransferase: 102711363, 121054737.
Delphinidin => Delphinidin 3-O-glucoside. Delphinidin + UDP-glucose <=> Delphinidin 3-O-glucoside + UDP (R06536, EC 2.4.1.115). Catalysed by anthocyanidin 3-O-glucosyltransferase: 102711363, 121054737.
